5-phospho-alpha-D-ribose 1-diphosphate biosynthesis in Mycobacterium avium subsp. hominissuis

Class: Metabolic intermediate biosynthesis. Proteins placed by automatic annotation (unreviewed entries).

Sub-pathway: 5-phospho-alpha-D-ribose 1-diphosphate from D-ribose 5-phosphate (route I)
Step 1 of 1: ribose-phosphate diphosphokinase (EC 2.7.6.1). Genes: prs (DFS55_19620, A0A2A3L6K1)
  D-ribose 5-phosphate + ATP = 5-phospho-alpha-D-ribose 1-diphosphate + AMP + H(+) [RHEA:15609]
